Sphingolipid metabolism in Atractosteus spatula

Class: Lipid metabolism. Proteins placed by automatic annotation (unreviewed entries).

Member: sphingomyelin phosphodiesterase (EC 3.1.4.12). Genes: Smpd3_1 (GTO95_0015594, A0A8J7T9N5)
  a sphingomyelin + H2O = phosphocholine + an N-acylsphing-4-enine + H(+) [RHEA:19253]
  an N-(acyl)-sphingosylphosphocholine + H2O = an N-acyl-sphingoid base + phosphocholine + H(+) [RHEA:45300]
  1-hexadecanoyl-sn-glycero-3-phosphocholine + H2O = 1-hexadecanoyl-sn-glycerol + phosphocholine + H(+) [RHEA:41119]
  1-O-octadecyl-sn-glycero-3-phosphocholine + H2O = 1-O-octadecyl-sn-glycerol + phosphocholine + H(+) [RHEA:39923]
  a sphingosylphosphocholine + H2O = a sphingoid base + phosphocholine + H(+) [RHEA:45296]
  N-(hexadecanoyl)-sphing-4-enine-1-phosphocholine + H2O = N-hexadecanoylsphing-4-enine + phosphocholine + H(+) [RHEA:45644]
  N-(tetracosanoyl)-sphing-4-enine-1-phosphocholine + H2O = N-tetracosanoyl-sphing-4-enine + phosphocholine + H(+) [RHEA:45324]
  N-(15Z-tetracosenoyl)sphing-4-enine-1-phosphocholine + H2O = N-(15Z-tetracosenoyl)-sphing-4-enine + phosphocholine + H(+) [RHEA:45320]
Member: sphingomyelin phosphodiesterase (EC 3.1.4.12). Genes: Smpd3_0 (GTO95_0000466, A0A8J7TCZ6)
  a sphingomyelin + H2O = phosphocholine + an N-acylsphing-4-enine + H(+) [RHEA:19253]
  N-(hexadecanoyl)-sphing-4-enine-1-phosphocholine + H2O = N-hexadecanoylsphing-4-enine + phosphocholine + H(+) [RHEA:45644]
Member: ceramidase (EC 3.5.1.23). Genes: Acer3 (GTO95_0015165, A0A8J7P9Z1), Acer1 (GTO95_0014859, A0A8J7T9F3), Acer2 (GTO95_0007451, A0A8J7TAS5)
  an N-acylsphing-4-enine + H2O = sphing-4-enine + a fatty acid [RHEA:20856]
  N-(9Z-octadecenoyl)-sphing-4-enine + H2O = sphing-4-enine + (9Z)-octadecenoate [RHEA:41299]
  an N-acylsphinganine + H2O = sphinganine + a fatty acid [RHEA:33551]
Member. Genes: Cers5 (GTO95_0014150, A0A8J7NSQ3), Cers2 (GTO95_0010578, A0A8J7NT64)
  sphinganine + octadecanoyl-CoA = N-(octadecanoyl)-sphinganine + CoA + H(+) [RHEA:36547]
Other members. Genes: Sptssb (GTO95_0015984, A0A8J7P5L1)
